Organism: Brachypodium distachyon
Source: MapMan bin assignment (PLAZA 5.0)

Genes assigned to this bin (6):
- LOC100820883 (probable protein phosphatase 2C 57)
- LOC100826754 (probable protein phosphatase 2C 2)
- LOC100826778 (probable protein phosphatase 2C 47)
- LOC100832424 (probable protein phosphatase 2C 54)
- LOC100835228 (probable protein phosphatase 2C 27)
- LOC100844270 (probable protein phosphatase 2C 47)

MapMan bin: Protein modification > phosphorylation > protein serine/threonine phosphatase superfamily > PPM/PP2C Mn/Mg-dependent phosphatase families > clade G phosphatase (DBP)
Identifier: 18.4.25.2.7
Parent bin: Protein modification > phosphorylation > protein serine/threonine phosphatase superfamily > PPM/PP2C Mn/Mg-dependent phosphatase families
